A KEGG organism pathway
Organism: Methanococcoides burtonii (Prokaryotes > Archaea > Methanobacteriota > Methanococcoides)
Derived from the reference map by orthology, which does not show that the pathway is active here.

Genes:
  rpoB1 (Mbur_1178): DNA-directed RNA polymerase subunit B' [K03044; EC 2.7.7.6]
  rpoB2 (Mbur_1179): DNA-directed RNA polymerase subunit B'' [K03045; EC 2.7.7.6]
  rpoA1 (Mbur_1177): DNA-directed RNA polymerase subunit A' [K03041; EC 2.7.7.6]
  rpoA2 (Mbur_1176): DNA-directed RNA polymerase subunit A'' [K03042; EC 2.7.7.6]
  rpoD (Mbur_0039): DNA-directed RNA polymerase subunit D [K03047; EC 2.7.7.6]
  rpoL (Mbur_1439): DNA-directed RNA polymerase subunit L [K03056; EC 2.7.7.6]
  rpoE1 (Mbur_2280): DNA-directed RNA polymerase subunit E' [K03049; EC 2.7.7.6]
  rpoF (Mbur_0904): DNA-directed RNA polymerase subunit F [K03051; EC 2.7.7.6]
  rpoH (Mbur_1180): DNA-directed RNA polymerase subunit H [K03053; EC 2.7.7.6]
  rpoK (Mbur_2392): DNA-directed RNA polymerase subunit K [K03055; EC 2.7.7.6]
  rpoN (Mbur_2391): DNA-directed RNA polymerase subunit N [K03058; EC 2.7.7.6]
  rpoP (Mbur_0202): DNA-directed RNA polymerase subunit P [K03059; EC 2.7.7.6]

The pathway described above: RNA polymerase - Methanococcoides burtonii
KEGG pathway mbu03020
Class: Genetic Information Processing > Transcription
